RNA degradation - Brucella microti
KEGG pathway bmr03018
Organism: Brucella microti (Prokaryotes > Bacteria > Alphaproteobacteria > Brucella)
Derived from the reference map by orthology, which does not show that the pathway is active here.
Class: Genetic Information Processing > Folding, sorting and degradation

## Genes
  BMI_I1852: dinucleoside polyphosphate hydrolase [K08311; EC 3.6.1.-]
  BMI_I911: ribonuclease, Rne/Rng domain protein [K08300; EC 3.1.26.12]
  eno (BMI_I1144): enolase [K01689; EC 4.2.1.11]
  pnp (BMI_I2190): polyribonucleotide nucleotidyltransferase [K00962; EC 2.7.7.8]
  BMI_I1057: ATP-dependent RNA helicase, DEAD/DEAH box family [K11927; EC 5.6.2.7]
  rnr (BMI_II601): exoribonuclease R [K12573; EC 3.1.13.1]
  BMI_I127: ATP-dependent RNA helicase, DEAD/DEAH box family [K05592; EC 5.6.2.7]
  rho (BMI_I2086): transcription termination factor Rho [K03628]
  BMI_I818: metallo-beta-lactamase family protein [K12574; EC 3.1.-.-]
  dnaK (BMI_I2147): molecular chaperone DnaK [K04043]
  groEL (BMI_II192): chaperonin GroEL [K04077; EC 5.6.1.7]
  hfq (BMI_I1123): RNA-binding protein Hfq [K03666]
  ppk (BMI_I746): polyphosphate kinase [K00937; EC 2.7.4.1]
  BMI_I303: hypothetical protein [K22468; EC 2.7.4.34]
  BMI_I1567: polyA polymerase family protein [K00970; EC 2.7.7.19]
